# Sulfur relay system - Carya illinoinensis (pecan)
KEGG pathway cill04122
Organism: Carya illinoinensis (pecan) (Eukaryotes > Plants > Eudicots > Walnut family)
Genes are placed on KEGG's reference pathway by orthology. The organism may not use every step.
Class: Genetic Information Processing > Folding, sorting and degradation

Ubiquitin and ubiquitin-like proteins (Ubls) are signalling messengers that control many cellular functions, such as cell proliferation, apoptosis, and DNA repair. It is suggested that Ub-protein modification evolved from prokaryotic sulfurtransfer systems. Molybdenum cofactor (Moco) and thiamin are sulfur-containing cofactors whose biosynthesis includes a key sulfur transfer step that uses unique sulfur carrier proteins, MoaD and ThiS. Ubiquitin, MoaD, and ThiS are all structurally related proteins whose C-termini are activated through adenylation by homologous E1-like enzymes. s2T biosynthesis may share similar chemistry with Moco and thiamin synthesis. In Saccharomyces cerevisiae, Urm1 and Uba4 function as part of a ubl protein conjugation system, though they have sequence homology to bacterial sulfur-transfer enzymes and the ability to function in sulfur transfer.

## Interactions and regulation (reference wiring, genes placed by orthology)
122316656 [iscS] activates 122281580 [TST].
122281580 [TST] activates 122289552 [MOCS3].
122318139 [CTU1] activates 122319128 [CTU2].
122316656 [iscS] activates 122289552 [MOCS3].
122286059 [URM1] activates 122289552 [MOCS3].
122292488 [MOCS2B] binds 122289552 [MOCS3] and 122278209 [MOCS2A]/122302349 [MOCS2A].

## Genes
122316656: cysteine desulfurase, mitochondrial [K04487; EC 2.8.1.7]
122281580: thiosulfate/3-mercaptopyruvate sulfurtransferase 1, mitochondrial-like isoform X1 [K01011; EC 2.8.1.1, 2.8.1.2]
122286059: ubiquitin-related modifier 1 homolog 2 [K12161]
122289552: adenylyltransferase and sulfurtransferase MOCS3 [K11996; EC 2.7.7.80, 2.8.1.11]
122318139: cytoplasmic tRNA 2-thiolation protein 1 [K14168; EC 2.7.7.-]
122319128: cytoplasmic tRNA 2-thiolation protein 2 [K14169]
122278209: molybdopterin synthase sulfur carrier subunit-like [K21232]
122302349: molybdopterin synthase sulfur carrier subunit [K21232]
122292488: molybdopterin synthase catalytic subunit [K03635; EC 2.8.1.12]
122296602: GTP 3',8-cyclase, mitochondrial isoform X1 [K03639; EC 4.1.99.22]
122311331: cyclic pyranopterin monophosphate synthase, mitochondrial [K03637; EC 4.6.1.17]
